# Cell wall organisation > hemicellulose > heteromannan > biosynthesis > galactoglucomannan galactosyltransferase (MUCI10)

Organism: Oryza sativa Kitaake
Source: MapMan bin assignment (PLAZA 5.0)

Genes assigned to this bin (2):
- OsKitaake11g160100
- OsKitaake02g315100

Identifier: 21.2.3.1.3
Parent bin: Cell wall organisation > hemicellulose > heteromannan > biosynthesis
